Organism: Fusobacterium hominis. Proteins placed by automatic annotation (unreviewed entries).

Member: galactokinase (EC 2.7.1.6). Genes: galK (H9Q81_00405, A0A7G9GX03)
  alpha-D-galactose + ATP = alpha-D-galactose 1-phosphate + ADP + H(+) [RHEA:13553]
Member: UDP-glucose--hexose-1-phosphate uridylyltransferase (EC 2.7.7.12). Genes: galT (H9Q81_00400, A0A7G9GX02)
  alpha-D-galactose 1-phosphate + UDP-alpha-D-glucose = alpha-D-glucose 1-phosphate + UDP-alpha-D-galactose [RHEA:13989]
Member: UDP-glucose 4-epimerase (EC 5.1.3.2). Genes: galE (H9Q81_00395, A0A7G9GX01)
  UDP-alpha-D-glucose = UDP-alpha-D-galactose [RHEA:22168]

Pathway: galactose metabolism (carbohydrate metabolism) in Fusobacterium hominis.
